MapMan bin: Protein homeostasis > ubiquitin-proteasome system > membrane-associated protein degradation > ER-associated protein degradation (ERAD) > substrate extraction > membrane protein retrotranslocase (DFM1)
Species: Tripterygium wilfordii
Database: MapMan bin assignment (PLAZA 5.0)
Identifier: 19.2.4.2.2.2
Parent bin: Protein homeostasis > ubiquitin-proteasome system > membrane-associated protein degradation > ER-associated protein degradation (ERAD) > substrate extraction

Genes assigned to this bin (5):
- TWI32G1300
- TWI38G1130
- TWI38G2291
- TWI63G1483
- TWI63G1639
